Complex: Predicted complex PIAS1-TRIM35
Organism: Homo sapiens
Complex Portal accession: CPX-13455

Components:
1. PIAS1 (E3 SUMO-protein ligase PIAS1, UniProt O75925)
2. TRIM35 (E3 ubiquitin-protein ligase TRIM35, UniProt Q9UPQ4)

hu.MAP: huMAP3_14581.1
Evidence: machine learning method evidence used in automatic assertion (ECO:0008004)